A KEGG organism pathway
Organism: Colius striatus (speckled mousebird) (Eukaryotes > Animals > Birds > other Telluraves)
The steps and any description are KEGG's general ones. This genome's genes are matched to them by orthology.

Interactions and regulation (reference wiring, genes placed by orthology):
* Key: -> activation, -| inhibition, => induced expression, =| repressed expression, --- binding, -+- dissociation, ..> indirect effect, -/- lost interaction, ... state change.
* the complex of WASF1 + ABI2 + NCKAP1L/NCKAP1 + CYFIP1/CYFIP2 -> ARPC5 group (ARPC5, ARPC4, ARPC3, ARPC1B, ARPC1A, ACTR3B, ACTR3, ACTR2, ARPC2)
* ARPC5 group -> ACTG1/ACTB/104552336 [ACTB_G1]
* WNT16 group (WNT16, WNT2B, WNT3A, WNT5B, WNT5A, WNT7B, WNT8B, WNT8A, WNT11, 104554432 [WNT9]) -> the complex of LRP6 + FZD10 group (FZD10, FZD5, FZD3, FZD1, FZD7, FZD4, FZD6)
* the complex of LRP6 + FZD10 group -> DVL1/DVL3
* DVL1/DVL3 -| the complex of GSK3B + AXIN2 + APC
* CDH2 group (CDH2, CDH4, CDH5, CDH6, CDH7, CDH8, CDH9, CDH10, CDH11, CDH17, CDH20, CDH19, CDH26, CDH23, CDH22) -+- CTNNB1
* CTNNB1 -> CTNNB1 (indirect effect)
* CTNNB1 -> the complex of LEF1/TCF7/TCF7L2 + EP300/CREBBP
* VAV2/VAV3 -> CDC42; RAC1/RAC2/RAC3
* RHOA/RHOC -> ROCK1/ROCK2
* ROCK1/ROCK2 -> CHUK/IKBKB (indirect effect)
* CHUK/IKBKB phosphorylates NFKBIA
* NFKBIA -+- NFKB1
* GSK3B -| CTNNB1 (phosphorylation)
* the complex of 104561891 [PCDHA]/104562604 [PCDHA] + 104556220 [PCDHB] + PCDHGC3/104563561 [PCDHGC] -| PTK2B
* PTK2B -| RAC1/RAC2/RAC3
* PTK2B -| GSK3B (phosphorylation)
* RAC1/RAC2/RAC3 -> WASF1
* PCDHGC3/104563561 [PCDHGC] -> AXIN2 (indirect effect)
* AXIN2 -> the complex of GSK3B + APC + CSNK1A1
* PCDHGC3/104563561 [PCDHGC] -| CTNNB1
* CDH2 group --- CTNNB1; JUP
* CDH2 group -> 104549286 [MET]; FLT4/KDR; IGF1R; PDGFRA/PDGFRB
* ARHGAP35 -| RHOA/RHOC
* AFDN group (AFDN, LIMA1, TJP1, VCL, ACTN1) --- ACTG1/ACTB/104552336 [ACTB_G1]
* WWC1 -> the complex of LATS1/LATS2 + MOB1B
* the complex of LATS1/LATS2 + MOB1B -| the complex of TEAD4/TEAD1 + YAP1/WWTR1 (phosphorylation)
* NF2/104563714 [NF2] -> the complex of SAV1 + STK3
* the complex of SAV1 + STK3 -> LATS1/LATS2 (phosphorylation)
* PCDH20 group (PCDH20, PCDH11X, PCDH9, 104563908 [PCDHD1]) -| PPP1CA/PPP1CB/PPP1CC; CTNNB1
* PCDH8 group (PCDH8, PCDH18, PCDH17, PCDH10) -> the complex of GSK3B + APC + CSNK1A1 (indirect effect)
* PCDH8 group -> TAOK1/TAOK3
* PCDH8 group --- CDH2/CDH11
* TAOK1/TAOK3 -> MAP2K3 (phosphorylation)
* MAP2K3 -> MAPK12 group (MAPK12, MAPK13, MAPK14, MAPK11) (phosphorylation)
* MAPK12 group -> the complex of CDH2 + PCDH8 group + TAOK1/TAOK3
* PCDH8 group --- CDH2; the complex of WASF1 + ABI2 + NCKAP1L/NCKAP1 + CYFIP1/CYFIP2
* the complex of WASF1 + ABI2 + NCKAP1L/NCKAP1 + CYFIP1/CYFIP2 -> ARPC5 group
* ACTG1/ACTB/104552336 [ACTB_G1] -> CDH2; GABRR3 group (GABRR3, GABRR1, GABRR2, GABRA5, GABRA1, GABRA4, GABRA6, GABRA2, GABRB3, GABRB1, GABRB2, GABRD, GABRE, GABRG1, GABRG2, GABRP, GABRQ, 104561879 [GABRA], 104560300 [GABRP]) (indirect effect)
* PCDH8 group --- GABRR3 group
* ERBIN -| SHOC2
* SHOC2 -> RRAS2 group (RRAS2, MRAS, HRAS, KRAS, NRAS)
* RRAS2 group -> RAF1
* RAF1 -> MAP2K1/MAP2K2 (phosphorylation)
* MAP2K1/MAP2K2 -> MAPK1 (phosphorylation)
* PKP1 -| the complex of YWHAB group (YWHAB, YWHAZ, YWHAQ, YWHAE, YWHAH, YWHAG) + YAP1/WWTR1
* PKP2 -> YAP1/WWTR1 (indirect effect)
* PCDH15 --- CDH23
* CDH23 --- USH1C/USH1G
* USH1C/USH1G --- MYO1B group (MYO1B, MYO1C, MYO1H, MYO1D, MYO1E)
* CDH23 --- PCDH15
* PCDH15 --- the complex of LHFPL2/LHFPL6 + TMC5 group (TMC5, TMC7, TMC6, TMC1, TMC2) + CIB2
* WNT16 group -> the complex of LRP6 + FZD10 group
* the complex of LRP6 + FZD10 group -> CTNNB1 (indirect effect)
* CTNNB1 -> the complex of LEF1/TCF7/TCF7L2 + EP300/CREBBP
* the complex of 104561509 [DSG4]/104563369 [DSG2] + 104549203 [DSC2] --- the complex of PKP1/PKP2 + DSP + JUP
* the complex of 104561509 [DSG4]/104563369 [DSG2] + 104549203 [DSC2] -> GJA1; SCN3B/SCN4B (indirect effect)
* the complex of PKP1/PKP2 + DSP + JUP --- KRT23 group (KRT23, KRT19, KRT20, DES, VIM, 104549972 [KRT1], 104551745 [KRT1], 104551806 [KRT1], 104551875 [KRT1], 104551950 [KRT1], 104552015 [KRT1], 104556314 [KRT1], 104560718 [KRT1], 104550989 [KRT2], 104551393 [KRT2], 104557827 [KRT2], 104559568 [KRT2], 104560419 [KRT2], 104560420 [KRT2], 104561195 [KRT2], 104561197 [KRT2], 104561902 [KRT2], 104562493 [KRT2], 104562881 [KRT2], 104562882 [KRT2], 104562883 [KRT2])
* JUP -| CTNNB1
* DCHS2 --- FAT4
* FAT4 --- the complex of MPDZ + 104551353 [MPP5]; RERE
* CELSR1 --- the complex of CELSR1 + VANGL2/VANGL1
* FAT3/FAT1/FAT2 --- RERE; ABI2 group (ABI2, NCKAP1L, NCKAP1, CYFIP1, CYFIP2, WASF1); ENAH
* VANGL2/VANGL1 -> PRICKLE1/PRICKLE2
* WNT5B/WNT5A/WNT11 -> the complex of CELSR1 + FZD10 group
* the complex of CELSR1 + FZD10 group -> the complex of DVL1/DVL3 + ANKRD6
* the complex of DVL1/DVL3 + ANKRD6 -> DAAM1/DAAM2
* the complex of DVL1/DVL3 + ANKRD6 -> RAC1/RAC2/RAC3 (indirect effect)
* DAAM1/DAAM2 -+- RHOA/RHOC
* RHOA/RHOC -> MAPK8/MAPK9/MAPK10 (indirect effect)
* RAC1/RAC2/RAC3 -> MAPK8/MAPK9/MAPK10 (indirect effect)

Genes:
* CDH2 (104562175): cadherin-2 [K06736]
* CDH4 (104557656): cadherin-4 [K06797]
* CDH5 (104554568): cadherin-5 [K06533]
* CDH6 (104550155): cadherin-6 [K06798]
* CDH7 (104557757): cadherin-7 [K06799]
* CDH8 (104563275): cadherin-8 [K06800]
* CDH9 (104561269): cadherin-9 [K06801]
* CDH10 (104556976): cadherin-10 [K06802]
* CDH11 (104563527): cadherin-11 [K06803]
* CDH17 (104551740): cadherin-17 [K06811]
* CDH19 (104552386): cadherin-19-like [K06806]
* CDH20 (104557016): cadherin-20 [K06807]
* CDH22 (104557637): cadherin-22 [K06812]
* CDH23 (104559072): LOW QUALITY PROTEIN: cadherin-23-like [K06813]
* CDH26 (104561229): cadherin-like protein 26 [K22658]
* VAV2 (104559056): guanine nucleotide exchange factor VAV2 [K05730]
* VAV3 (104560567): guanine nucleotide exchange factor VAV3 [K05730]
* CDC42 (104554227): cell division control protein 42 homolog isoform X1 [K04393]
* RAC1 (104551355): ras-related C3 botulinum toxin substrate 1 [K04392]
* RAC2 (104557969): ras-related C3 botulinum toxin substrate 2 [K07860]
* RAC3 (104554064): ras-related C3 botulinum toxin substrate 3 [K07861]
* RHOA (104555784): transforming protein RhoA [K04513]
* RHOC (104561411): rho-related GTP-binding protein RhoC [K04513]
* ROCK1 (104554837): rho-associated protein kinase 1 isoform X1 [K04514; EC 2.7.11.39]
* ROCK2 (104550202): rho-associated protein kinase 2 [K17388; EC 2.7.11.39]
* CTNNB1 (104557807): catenin beta-1 [K02105]
* WNT2B (104553335): protein Wnt-2 [K00182]
* WNT3A (104557718): protein Wnt-3a [K00312]
* WNT5B (104552693): LOW QUALITY PROTEIN: protein Wnt-5b-like [K00444]
* WNT5A (104556920): protein Wnt-5a [K00444]
* WNT7B (104555536): protein Wnt-7b [K00572]
* WNT8B (104556569): protein Wnt-8b [K00714]
* WNT8A (104561444): protein Wnt-8a [K00714]
* 104554432: protein Wnt-9b-like [K01064]
* WNT11 (104555474): LOW QUALITY PROTEIN: protein Wnt-11-like [K01384]
* WNT16 (104553610): LOW QUALITY PROTEIN: protein Wnt-16 [K01558]
* FZD3 (104559050): frizzled-3 [K02329]
* FZD4 (104555818): frizzled-4 [K02354]
* FZD5 (104557335): frizzled-5-like [K02375]
* FZD6 (104562327): frizzled-6 [K02376]
* FZD1 (104558139): frizzled-1 [K02432]
* FZD7 (104558290): frizzled-7 [K02432]
* FZD10 (104557593): frizzled-10 [K02842]
* LRP6 (104559947): LOW QUALITY PROTEIN: low-density lipoprotein receptor-related protein 6-like [K03068]
* DVL1 (104558691): segment polarity protein dishevelled homolog DVL-1 [K02353]
* DVL3 (104560698): segment polarity protein dishevelled homolog DVL-3 [K02353]
* GSK3B (104556198): glycogen synthase kinase-3 beta [K03083; EC 2.7.11.26]
* AXIN2 (104561954): axin-2 [K04385]
* APC (104552661): LOW QUALITY PROTEIN: adenomatous polyposis coli protein [K02085]
* TCF7 (104558021): transcription factor 7 [K02620]
* TCF7L2 (104553138): transcription factor 7-like 2 [K04491]
* LEF1 (104558670): LOW QUALITY PROTEIN: lymphoid enhancer-binding factor 1 [K04492]
* EP300 (104561878): histone acetyltransferase p300 [K04498; EC 2.3.1.48]
* CREBBP (104562549): CREB-binding protein [K04498; EC 2.3.1.48]
* CHUK (104549225): inhibitor of nuclear factor kappa-B kinase subunit alpha [K04467; EC 2.7.11.10]
* IKBKB (104549271): inhibitor of nuclear factor kappa-B kinase subunit beta [K07209; EC 2.7.11.10]
* NFKBIA (104556319): NF-kappa-B inhibitor alpha [K04734]
* NFKB1 (104560774): nuclear factor NF-kappa-B p105 subunit [K02580]
* JUP (104555413): LOW QUALITY PROTEIN: junction plakoglobin [K10056]
* WWC1 (104558629): protein KIBRA [K16685]
* NF2 (104559474): merlin [K16684]
* 104563714: merlin-like [K16684]
* MOB1B (104563428): MOB kinase activator 1B [K06685]
* LATS1 (104549589): serine/threonine-protein kinase LATS1 [K08791; EC 2.7.11.1]
* LATS2 (104559029): serine/threonine-protein kinase LATS2 [K08791; EC 2.7.11.1]
* STK3 (104551650): serine/threonine-protein kinase 3-like [K04412]
* SAV1 (104553935): protein salvador homolog 1 [K16686]
* YAP1 (104554636): yorkie homolog [K16687]
* WWTR1 (104553695): WW domain-containing transcription regulator protein 1 [K16820]
* TEAD4 (104557383): transcriptional enhancer factor TEF-3 [K09448]
* TEAD1 (104558480): transcriptional enhancer factor TEF-1 [K09448]
* 104552336: actin, cytoplasmic type 5 isoform X1 [K05692]
* ACTG1 (104553370): actin, cytoplasmic 2-like [K05692]
* ACTB (104554395): actin, cytoplasmic 1 isoform X1 [K05692]
* AFDN (104563481): afadin [K05702]
* LIMA1 (104549764): LIM domain and actin-binding protein 1 [K23026]
* TJP1 (104553691): tight junction protein ZO-1 isoform X1 [K05701]
* VCL (104558534): vinculin [K05700]
* ACTN1 (104557367): alpha-actinin-1 [K05699]
* ARHGAP35 (104556313): rho GTPase-activating protein 35 [K05732]
* 104549286: hepatocyte growth factor receptor-like [K05099; EC 2.7.10.1]
* KDR (104563144): vascular endothelial growth factor receptor 2 [K05098; EC 2.7.10.1]
* FLT4 (104559896): vascular endothelial growth factor receptor 3 isoform X1 [K05097; EC 2.7.10.1]
* IGF1R (104550485): insulin-like growth factor 1 receptor [K05087; EC 2.7.10.1]
* PDGFRA (104563475): platelet-derived growth factor receptor alpha [K04363; EC 2.7.10.1]
* PDGFRB (104563590): platelet-derived growth factor receptor beta [K05089; EC 2.7.10.1]
* HRAS (104559677): GTPase HRas [K02833]
* KRAS (104563088): GTPase KRas isoform X1 [K07827]
* NRAS (104551897): GTPase NRas [K07828]
* MRAS (104550398): ras-related protein M-Ras [K07831]
* RRAS2 (104551836): ras-related protein R-Ras2 [K07830]
* RAF1 (104559299): RAF proto-oncogene serine/threonine-protein kinase isoform X1 [K04366; EC 2.7.11.1]
* MAP2K1 (104560517): dual specificity mitogen-activated protein kinase kinase 1 [K04368; EC 2.7.12.2]
* MAP2K2 (104554578): dual specificity mitogen-activated protein kinase kinase 2 [K04369; EC 2.7.12.2]
* MAPK1 (104552957): LOW QUALITY PROTEIN: mitogen-activated protein kinase 1-like [K04371; EC 2.7.11.24]
* ERBIN (104559847): LOW QUALITY PROTEIN: protein LAP2 [K12796]
* SHOC2 (104549964): leucine-rich repeat protein SHOC-2 [K19613]
* YWHAB (104551626): 14-3-3 protein beta/alpha [K16197]
* YWHAZ (104556456): 14-3-3 protein zeta/delta [K16197]
* YWHAQ (104557482): 14-3-3 protein theta [K16197]
* YWHAE (104551317): 14-3-3 protein epsilon [K06630]
* YWHAH (104552757): 14-3-3 protein eta [K16198]
* YWHAG (104557277): LOW QUALITY PROTEIN: 14-3-3 protein gamma-like [K16198]
* 104549203: desmocollin-1-like [K07601]
* 104563369: desmoglein-2-like [K07597]
* 104561509: LOW QUALITY PROTEIN: desmoglein-1-like [K07599]
* PKP1 (104555585): plakophilin-1 [K10387]
* PKP2 (104559387): plakophilin-2 [K12642]
* DSP (104549836): desmoplakin [K10381]
* 104549972: keratin, type I cytoskeletal 15-like [K07604]
* 104551745: keratin, type I cytoskeletal 15-like [K07604]
* 104551806: keratin, type I cytoskeletal 13-like [K07604]
* 104551875: keratin, type I cytoskeletal 15-like [K07604]
* 104551950: keratin, type I cytoskeletal 19-like [K07604]
* 104552015: keratin, type I cytoskeletal 10-like [K07604]
* KRT23 (104552964): LOW QUALITY PROTEIN: keratin, type I cytoskeletal 23 [K07604]
* 104556314: keratin, type I cytoskeletal 13-like [K07604]
* KRT19 (104558315): keratin, type I cytoskeletal 19 [K07604]
* 104560718: keratin, type I cytoskeletal 12-like [K07604]
* KRT20 (104560719): keratin, type I cytoskeletal 20 isoform X1 [K07604]
* 104550989: keratin, type II cytoskeletal 80-like [K07605]
* 104551393: keratin, type II cytoskeletal cochleal-like [K07605]
* 104557827: keratin, type II cytoskeletal 6B-like [K07605]
* 104559568: keratin, type II cytoskeletal 75-like [K07605]
* 104560419: keratin, type II cytoskeletal 6B-like [K07605]
* 104560420: LOW QUALITY PROTEIN: keratin, type II cytoskeletal 4-like [K07605]
* 104561195: keratin, type II cytoskeletal 5-like [K07605]
* 104561197: keratin, type II cytoskeletal 75-like [K07605]
* 104561902: keratin, type II cytoskeletal cochleal [K07605]
* 104562493: keratin, type II cytoskeletal 3-like [K07605]
* 104562881: keratin, type II cytoskeletal 6A-like [K07605]
* 104562882: keratin, type II cytoskeletal 5-like [K07605]
* 104562883: keratin, type II cytoskeletal 6B-like [K07605]
* DES (104561892): LOW QUALITY PROTEIN: desmin-like [K07610]
* VIM (104560015): vimentin [K07606]
* GJA1 (104559787): gap junction alpha-1 protein [K07372]
* SCN3B (104551886): sodium channel subunit beta-3 [K04847]
* SCN4B (104551843): sodium channel subunit beta-4 [K04848]
* 104561891: LOW QUALITY PROTEIN: protocadherin alpha-C2-like [K16493]
* 104562604: LOW QUALITY PROTEIN: protocadherin alpha-C1-like [K16493]
* PCDHGC3 (104554022): protocadherin gamma-C3 [K16497]
* 104563561: protocadherin gamma-C5-like [K16497]
* 104556220: protocadherin beta-1-like [K16494]
* NCKAP1L (104561716): nck-associated protein 1-like [K05750]
* NCKAP1 (104562665): LOW QUALITY PROTEIN: nck-associated protein 1-like [K05750]
* ABI2 (104553659): abl interactor 2 [K05751]
* CYFIP1 (104554174): cytoplasmic FMR1-interacting protein 1 [K05749]
* CYFIP2 (104559037): cytoplasmic FMR1-interacting protein 2 isoform X1 [K05749]
* WASF1 (104556692): wiskott-Aldrich syndrome protein family member 1 [K05753]
* ACTR2 (104561532): actin-related protein 2 [K17260]
* ACTR3B (104556413): actin-related protein 3B [K18584]
* ACTR3 (104564138): actin-related protein 3 [K18584]
* ARPC1B (104560629): actin-related protein 2/3 complex subunit 1B [K05757]
* ARPC1A (104561007): actin-related protein 2/3 complex subunit 1A [K05757]
* ARPC2 (104554811): actin-related protein 2/3 complex subunit 2 [K05758]
* ARPC3 (104551618): actin-related protein 2/3 complex subunit 3 [K05756]
* ARPC4 (104557276): actin-related protein 2/3 complex subunit 4 [K05755]
* ARPC5 (104554777): actin-related protein 2/3 complex subunit 5 [K05754]
* PTK2B (104555780): protein-tyrosine kinase 2-beta isoform X1 [K05871; EC 2.7.10.2]
* CSNK1A1 (104553122): casein kinase I isoform alpha [K08957; EC 2.7.11.1]
* ADAM10 (104550924): LOW QUALITY PROTEIN: disintegrin and metalloproteinase domain-containing protein 10 [K06704; EC 3.4.24.81]
* PSEN1 (104556392): presenilin-1 isoform X1 [K04505; EC 3.4.23.-]
* PSEN2 (104550545): presenilin-2 [K04522; EC 3.4.23.-]
* NCSTN (104553717): nicastrin [K06171]
* APH1A (104553076): gamma-secretase subunit APH-1A [K06172]
* 104559866: gamma-secretase subunit Aph-1b-like [K06172]
* PCDH20 (104553268): protocadherin-20 [K16498]
* PCDH11X (104553336): protocadherin-11 X-linked-like [K16498]
* 104563908: LOW QUALITY PROTEIN: protocadherin-7-like [K16498]
* PCDH9 (104563922): LOW QUALITY PROTEIN: protocadherin-9 [K16498]
* PCDH8 (104560903): LOW QUALITY PROTEIN: protocadherin-8 [K16499, K28835]
* PCDH18 (104556801): protocadherin-18 isoform X1 [K16499]
* PCDH17 (104561807): LOW QUALITY PROTEIN: protocadherin-17-like [K16499]
* PCDH10 (104550877): protocadherin-10 [K16499, K28837]
* PPP1CA (104551362): serine/threonine-protein phosphatase PP1-alpha catalytic subunit [K06269; EC 3.1.3.16]
* PPP1CB (104554254): serine/threonine-protein phosphatase PP1-beta catalytic subunit [K06269; EC 3.1.3.16]
* PPP1CC (104559158): serine/threonine-protein phosphatase PP1-gamma catalytic subunit [K06269; EC 3.1.3.16]
* TAOK1 (104558069): serine/threonine-protein kinase TAO1 isoform X1 [K04429; EC 2.7.11.1]
* TAOK3 (104562053): serine/threonine-protein kinase TAO3 [K04429; EC 2.7.11.1]
* MAP2K3 (104557393): dual specificity mitogen-activated protein kinase kinase 3 [K04432; EC 2.7.12.2]
* MAPK12 (104553633): mitogen-activated protein kinase 12 [K04441; EC 2.7.11.24]
* MAPK13 (104553743): mitogen-activated protein kinase 13 [K04441; EC 2.7.11.24]
* MAPK14 (104553744): mitogen-activated protein kinase 14 [K04441; EC 2.7.11.24]
* MAPK11 (104561972): mitogen-activated protein kinase 11 [K04441; EC 2.7.11.24]
* GABRA5 (104551225): gamma-aminobutyric acid receptor subunit alpha-5 [K05175]
* GABRA1 (104554623): gamma-aminobutyric acid receptor subunit alpha-1 [K05175]
* GABRA4 (104558444): gamma-aminobutyric acid receptor subunit alpha-4 [K05175]
* GABRA6 (104560616): gamma-aminobutyric acid receptor subunit alpha-6 [K05175]
* GABRA2 (104561751): gamma-aminobutyric acid receptor subunit alpha-2 [K05175]
* 104561879: gamma-aminobutyric acid receptor subunit alpha-3-like [K05175]
* GABRB3 (104551863): gamma-aminobutyric acid receptor subunit beta-3 isoform X1 [K05181]
* GABRB1 (104553826): gamma-aminobutyric acid receptor subunit beta-1 [K05181]
* GABRB2 (104559692): gamma-aminobutyric acid receptor subunit beta-2 [K05181]
* GABRD (104551028): gamma-aminobutyric acid receptor subunit delta [K05184]
* GABRE (104554923): gamma-aminobutyric acid receptor subunit gamma-4-like [K05185]
* GABRG1 (104549227): gamma-aminobutyric acid receptor subunit gamma-1 [K05186]
* GABRG2 (104562497): gamma-aminobutyric acid receptor subunit gamma-2 [K05186]
* 104560300: gamma-aminobutyric acid receptor subunit pi-like [K05189]
* GABRP (104560748): gamma-aminobutyric acid receptor subunit pi [K05189]
* GABRQ (104558130): gamma-aminobutyric acid receptor subunit beta-4 isoform X1 [K05192]
* GABRR3 (104550703): gamma-aminobutyric acid receptor subunit rho-3 [K05190]
* GABRR1 (104555038): gamma-aminobutyric acid receptor subunit rho-1 [K05190]
* GABRR2 (104557495): gamma-aminobutyric acid receptor subunit rho-2 [K05190]
* PCDH15 (104560264): protocadherin-15 [K16500]
* USH1C (104553054): harmonin [K21877]
* USH1G (104563701): LOW QUALITY PROTEIN: Usher syndrome type-1G protein [K21878]
* MYO1B (104550494): unconventional myosin-Ib [K10356]
* MYO1C (104552908): unconventional myosin-Ic [K10356]
* MYO1H (104558374): unconventional myosin-Ih-like [K10356]
* MYO1D (104558389): unconventional myosin-Id [K10356]
* MYO1E (104561656): unconventional myosin-Ie [K10356]
* LHFPL2 (104556027): lipoma HMGIC fusion partner-like 2 protein [K23893]
* LHFPL6 (104562667): lipoma HMGIC fusion partner [K23893]
* TMC5 (104552603): transmembrane channel-like protein 5 [K21988]
* TMC7 (104556699): LOW QUALITY PROTEIN: transmembrane channel-like protein 7 [K21988]
* TMC6 (104558370): transmembrane channel-like protein 6 [K21988]
* TMC1 (104558778): transmembrane channel-like protein 1 [K21988]
* TMC2 (104563461): transmembrane channel-like protein 2 [K21988]
* CIB2 (104553559): calcium and integrin-binding family member 2 [K23837]
* DCHS2 (104555790): protocadherin-16 [K16507]
* FAT4 (104554194): LOW QUALITY PROTEIN: protocadherin Fat 4 [K16669]
* MPDZ (104555863): LOW QUALITY PROTEIN: multiple PDZ domain protein-like [K06095]
* 104551353: MAGUK p55 subfamily member 5-like [K06091]
* RERE (104563115): LOW QUALITY PROTEIN: arginine-glutamic acid dipeptide repeats protein-like [K05628]
* FAT3 (104549410): protocadherin Fat 3 [K16506]
* FAT1 (104558623): LOW QUALITY PROTEIN: protocadherin Fat 1-like [K16506]
* ENAH (104555205): protein enabled homolog isoform X1 [K05746]
* FAT2 (104550357): protocadherin Fat 2 [K16506, K28839]
* CELSR1 (104556685): cadherin EGF LAG seven-pass G-type receptor 1 [K04600]
* VANGL2 (104560494): vang-like protein 2 [K04510]
* VANGL1 (104564092): vang-like protein 1 isoform X1 [K04510]
* PRICKLE1 (104549161): prickle-like protein 1 [K04511]
* PRICKLE2 (104562813): prickle-like protein 2 [K04511]
* ANKRD6 (104550426): ankyrin repeat domain-containing protein 6 [K21435]
* DAAM1 (104557098): disheveled-associated activator of morphogenesis 1 [K04512]
* DAAM2 (104561095): disheveled-associated activator of morphogenesis 2-like [K04512]
* MAPK8 (104556725): mitogen-activated protein kinase 8 isoform X1 [K04440; EC 2.7.11.24]
* MAPK9 (104557782): mitogen-activated protein kinase 9 isoform X1 [K04440; EC 2.7.11.24]
* MAPK10 (104562594): mitogen-activated protein kinase 10-like [K04440; EC 2.7.11.24]

Name of this pathway: Cadherin signaling - Colius striatus (speckled mousebird)
KEGG pathway csti04519
